# Other glycan degradation - Butyricimonas faecihominis
KEGG pathway bfh00511
Organism: Butyricimonas faecihominis (Prokaryotes > Bacteria > Bacteroidota > Butyricimonas)
Projected from a reference pathway through KEGG orthologs, so not all of it need apply to this organism.
Class: Metabolism > Glycan biosynthesis and metabolism

[Genes]
F1611_01550: DUF4981 domain-containing protein [K01190; EC 3.2.1.23]
F1611_16590: DUF4981 domain-containing protein [K01190; EC 3.2.1.23]
F1611_08110: beta-N-acetylhexosaminidase [K12373; EC 3.2.1.52]
F1611_08105: glycoside hydrolase family 2 protein [K01192; EC 3.2.1.25]
F1611_00335: alpha-L-fucosidase [K01206; EC 3.2.1.51]
F1611_02420: alpha-L-fucosidase [K01206; EC 3.2.1.51]
F1611_13715: alpha-L-fucosidase [K01206; EC 3.2.1.51]
F1611_19480: alpha-L-fucosidase [K01206; EC 3.2.1.51]
